Organism: Camphora micrantha. Proteins placed by automatic annotation (unreviewed entries).

Member: 15-cis-phytoene desaturase (EC 1.3.5.5). Genes: CKAN_00999000 (A0A443NS31)
  2 a plastoquinone + 15-cis-phytoene = 9,9',15-tri-cis-zeta-carotene + 2 a plastoquinol [RHEA:30287]
Member: 9,9'-di-cis-zeta-carotene desaturase (EC 1.3.5.6). Genes: CKAN_00620900 (A0A443NGT1)
  9,9'-di-cis-zeta-carotene + 2 a quinone = 7,7',9,9'-tetra-cis-lycopene + 2 a quinol [RHEA:30955]
Member: prolycopene isomerase (EC 5.2.1.13). Genes: CKAN_01430600 (A0A3S3P8I6)
  7,7',9,9'-tetra-cis-lycopene = all-trans-lycopene [RHEA:30971]

Pathway: lycopene biosynthesis (carotenoid biosynthesis) in Camphora micrantha.
